Protoporphyrin-IX biosynthesis in Candidatus Nitrosopumilus koreensis AR1

Class: Porphyrin-containing compound metabolism. Proteins placed by automatic annotation (unreviewed entries).

Sub-pathway: 5-aminolevulinate from L-glutamyl-tRNA(Glu)
Step 1 of 2: glutamyl-tRNA reductase (EC 1.2.1.70). Genes: hemA (NKOR_01170, K0B3U7), hemA (NKOR_02620, K0B5R2)
  (S)-4-amino-5-oxopentanoate + tRNA(Glu) + NADP(+) = L-glutamyl-tRNA(Glu) + NADPH + H(+) [RHEA:12344]
Step 2 of 2: glutamate-1-semialdehyde 2,1-aminomutase (EC 5.4.3.8). Genes: hemL (NKOR_02520, K0B5Q4)
  (S)-4-amino-5-oxopentanoate = 5-aminolevulinate [RHEA:14265]

Sub-pathway: coproporphyrinogen-III from 5-aminolevulinate
Step 1 of 4: porphobilinogen synthase (EC 4.2.1.24). Genes: NKOR_02615 (K0B7J7)
  2 5-aminolevulinate = porphobilinogen + 2 H2O + H(+) [RHEA:24064]
